A KEGG organism pathway
Organism: Candidatus Andeanibacterium colombiense (Prokaryotes > Bacteria > Alphaproteobacteria > Andeanibacterium)
Derived from the reference map by orthology, which does not show that the pathway is active here.

## Reactions
* Benzyl alcohol => Benzaldehyde. Benzyl alcohol + NAD+ <=> Benzaldehyde + NADH + H+ (R01763, EC 1.1.1.90). Catalysed by aryl-alcohol dehydrogenase: P0Y56_07600, P0Y56_13500.
* 4-Cresol => 4-Hydroxybenzaldehyde. 4-Cresol + 4 Oxidized azurin + H2O <=> 4-Hydroxybenzaldehyde + 4 Reduced azurin + 4 H+ (R02675, EC 1.17.9.1). Catalysed by 4-cresol dehydrogenase (hydroxylating) flavoprotein subunit: P0Y56_13005.
* 3-Chloro-2-methyldienelactone => 3-Chloro-2-methylmaleylacetate. 3-Chloro-2-methyldienelactone + H2O <=> 3-Chloro-2-methylmaleylacetate (R09220, EC 3.1.1.45). Catalysed by carboxymethylenebutenolidase: P0Y56_10650.
* 2-Chloro-5-methyl-cis-dienelactone => 2-Chloro-5-methylmaleylacetate. 2-Chloro-5-methyl-cis-dienelactone + H2O <=> 2-Chloro-5-methylmaleylacetate (R09222, EC 3.1.1.45). Catalysed by carboxymethylenebutenolidase: P0Y56_10650.
* 2,4-Dimethylphenol => 4-Hydroxy-3-methylbenzaldehyde. 2,4-Dimethylphenol + 4 Oxidized azurin + H2O <=> 4-Hydroxy-3-methylbenzaldehyde + 4 Reduced azurin + 4 H+ (R11194, EC 1.17.9.1). Catalysed by 4-cresol dehydrogenase (hydroxylating) flavoprotein subunit: P0Y56_13005.

The pathway described above: Toluene degradation - Candidatus Andeanibacterium colombiense
KEGG pathway acob00623
Class: Metabolism > Xenobiotics biodegradation and metabolism
